# Lysine degradation - Roseimicrobium sp. ORNL1
KEGG pathway roo00310
Organism: Roseimicrobium sp. ORNL1 (Prokaryotes > Bacteria > Verrucomicrobiota > Roseimicrobium)
Projected from a reference pathway through KEGG orthologs, so not all of it need apply to this organism.
Class: Metabolism > Amino acid metabolism

Reactions
5-Aminopentanoate <=> 5-Oxopentanoate. 5-Aminopentanoate + 2-Oxoglutarate <=> 5-Oxopentanoate + L-Glutamate (R02274, EC 2.6.1.48). Catalysed by 4-aminobutyrate aminotransferase / (S)-3-amino-2-methylpropionate transaminase / 5-aminovalerate transaminase: G5S37_01665.
Crotonoyl-CoA => (S)-3-Hydroxybutanoyl-CoA. (S)-3-Hydroxybutanoyl-CoA <=> Crotonoyl-CoA + H2O (R03026, EC 4.2.1.17). Catalysed by 3-hydroxyacyl-CoA dehydrogenase / enoyl-CoA hydratase / 3-hydroxybutyryl-CoA epimerase: G5S37_08275.
(S)-3-Hydroxybutanoyl-CoA <=> Acetoacetyl-CoA. (S)-3-Hydroxybutanoyl-CoA + NAD+ <=> Acetoacetyl-CoA + NADH + H+ (R01975, EC 1.1.1.35). Catalysed by 3-hydroxyacyl-CoA dehydrogenase / enoyl-CoA hydratase / 3-hydroxybutyryl-CoA epimerase: G5S37_08275.
Acetoacetyl-CoA => Acetyl-CoA. 2 Acetyl-CoA <=> CoA + Acetoacetyl-CoA (R00238, EC 2.3.1.9). Catalysed by acetyl-CoA C-acetyltransferase: G5S37_03490.
L-2-Aminoadipate 6-semialdehyde <=> L-2-Aminoadipate (R13037). Catalysed by L-aminoadipate-semialdehyde dehydrogenase: G5S37_22890.
[Dihydrolipoyllysine-residue succinyltransferase] S-glutaryldihydrolipoyllysine => Glutaryl-CoA. Glutaryl-CoA + Enzyme N6-(dihydrolipoyl)lysine <=> CoA + [Dihydrolipoyllysine-residue succinyltransferase] S-glutaryldihydrolipoyllysine (R02571, EC 2.3.1.61). Catalysed by 2-oxoglutarate dehydrogenase E2 component (dihydrolipoamide succinyltransferase): sucB (G5S37_05535).
Enzyme N6-(dihydrolipoyl)lysine => Enzyme N6-(lipoyl)lysine. Enzyme N6-(dihydrolipoyl)lysine + NAD+ <=> Enzyme N6-(lipoyl)lysine + NADH + H+ (R07618, EC 1.8.1.4). Catalysed by dihydrolipoyl dehydrogenase: lpdA (G5S37_30105).
L-Lysine <=> (3S)-3,6-Diaminohexanoate (R00461, EC 5.4.3.2). Catalysed by lysine 2,3-aminomutase: G5S37_19745.
4-Trimethylammoniobutanal => 4-Trimethylammoniobutanoate. 4-Trimethylammoniobutanal + NAD+ + H2O <=> 4-Trimethylammoniobutanoate + NADH + H+ (R03283, EC 1.2.1.3). Catalysed by aldehyde dehydrogenase (NAD+): G5S37_15645.
